# Purine metabolism - Homoserinibacter sp. YIM 151385
KEGG pathway hom00230
Organism: Homoserinibacter sp. YIM 151385 (Prokaryotes > Bacteria > Actinomycetota > Homoserinibacter)
Genes are placed on KEGG's reference pathway by orthology. The organism may not use every step.
Class: Metabolism > Nucleotide metabolism

De novo purine biosynthesis, PRPP + glutamine => IMP (module M00048, complete in this genome)
Step 1: 5-Phospho-alpha-D-ribose 1-diphosphate + L-Glutamine => 5-Phosphoribosylamine. 5-Phosphoribosylamine + Diphosphate + L-Glutamate <=> L-Glutamine + 5-Phospho-alpha-D-ribose 1-diphosphate + H2O (R01072, EC 2.4.2.14). Catalysed by amidophosphoribosyltransferase: purF (OF852_10725).
Step 2: 5-Phosphoribosylamine => 5'-Phosphoribosylglycinamide. ATP + 5-Phosphoribosylamine + Glycine <=> ADP + Orthophosphate + 5'-Phosphoribosylglycinamide (R04144, EC 6.3.4.13). Catalysed by phosphoribosylamine---glycine ligase: purD (OF852_10705).
Step 3: 5'-Phosphoribosylglycinamide => 5'-Phosphoribosyl-N-formylglycinamide. 10-Formyltetrahydrofolate + 5'-Phosphoribosylglycinamide <=> Tetrahydrofolate + 5'-Phosphoribosyl-N-formylglycinamide (R04325, EC 2.1.2.2). Catalysed by phosphoribosylglycinamide formyltransferase 1: purN (OF852_12660).
Step 4: 5'-Phosphoribosyl-N-formylglycinamide => 2-(Formamido)-N1-(5'-phosphoribosyl)acetamidine. ATP + 5'-Phosphoribosyl-N-formylglycinamide + L-Glutamine + H2O <=> ADP + Orthophosphate + 2-(Formamido)-N1-(5'-phosphoribosyl)acetamidine + L-Glutamate (R04463, EC 6.3.5.3). Catalysed by phosphoribosylformylglycinamidine synthase subunit PurS: purS (OF852_10680); phosphoribosylformylglycinamidine synthase subunit PurQ / glutaminase: purQ (OF852_10675); phosphoribosylformylglycinamidine synthase subunit PurL: purL (OF852_10655).
Step 5: 2-(Formamido)-N1-(5'-phosphoribosyl)acetamidine => Aminoimidazole ribotide. ATP + 2-(Formamido)-N1-(5'-phosphoribosyl)acetamidine <=> ADP + Orthophosphate + Aminoimidazole ribotide (R04208, EC 6.3.3.1). Catalysed by phosphoribosylformylglycinamidine cyclo-ligase: purM (OF852_10740).
Step 6: Aminoimidazole ribotide => 5-Carboxyamino-1-(5-phospho-D-ribosyl)imidazole. ATP + Aminoimidazole ribotide + HCO3- <=> ADP + Orthophosphate + 5-Carboxyamino-1-(5-phospho-D-ribosyl)imidazole (R07404, EC 6.3.4.18). Catalysed by 5-(carboxyamino)imidazole ribonucleotide synthase: OF852_07535.
Step 7: 5-Carboxyamino-1-(5-phospho-D-ribosyl)imidazole <=> 1-(5-Phospho-D-ribosyl)-5-amino-4-imidazolecarboxylate (R07405, EC 5.4.99.18). Catalysed by 5-(carboxyamino)imidazole ribonucleotide mutase: purE (OF852_07530).
Step 8: 1-(5-Phospho-D-ribosyl)-5-amino-4-imidazolecarboxylate <=> 1-(5'-Phosphoribosyl)-5-amino-4-(N-succinocarboxamide)-imidazole. Reaction R04591. No gene is listed for this step.
Step 9: 1-(5'-Phosphoribosyl)-5-amino-4-(N-succinocarboxamide)-imidazole <=> 1-(5'-Phosphoribosyl)-5-amino-4-imidazolecarboxamide. 1-(5'-Phosphoribosyl)-5-amino-4-(N-succinocarboxamide)-imidazole <=> Fumarate + 1-(5'-Phosphoribosyl)-5-amino-4-imidazolecarboxamide (R04559, EC 4.3.2.2). Catalysed by adenylosuccinate lyase: purB (OF852_10120).
Step 10: 1-(5'-Phosphoribosyl)-5-amino-4-imidazolecarboxamide => 1-(5'-Phosphoribosyl)-5-formamido-4-imidazolecarboxamide. 10-Formyltetrahydrofolate + 1-(5'-Phosphoribosyl)-5-amino-4-imidazolecarboxamide <=> Tetrahydrofolate + 1-(5'-Phosphoribosyl)-5-formamido-4-imidazolecarboxamide (R04560, EC 2.1.2.3). Catalysed by phosphoribosylaminoimidazolecarboxamide formyltransferase / IMP cyclohydrolase: purH (OF852_12665).
Step 11: 1-(5'-Phosphoribosyl)-5-formamido-4-imidazolecarboxamide <=> IMP. IMP + H2O <=> 1-(5'-Phosphoribosyl)-5-formamido-4-imidazolecarboxamide (R01127, EC 3.5.4.10). Catalysed by phosphoribosylaminoimidazolecarboxamide formyltransferase / IMP cyclohydrolase: purH.

Guanine ribonucleotide biosynthesis, IMP => GDP,GTP (module M00050, complete in this genome)
Step 1: IMP => Xanthosine 5'-phosphate. IMP + NAD+ + H2O <=> Xanthosine 5'-phosphate + NADH + H+ (R01130, EC 1.1.1.205). Catalysed by IMP dehydrogenase: guaB (OF852_12530), OF852_12540.
Step 2: Xanthosine 5'-phosphate => GMP. ATP + Xanthosine 5'-phosphate + Ammonia <=> AMP + Diphosphate + GMP (R01230, EC 6.3.5.2). Catalysed by GMP synthase (glutamine-hydrolysing): guaA (OF852_12575). Alternatively: ATP + Xanthosine 5'-phosphate + L-Glutamine + H2O <=> AMP + Diphosphate + GMP + L-Glutamate (R01231, EC 6.3.5.2). Catalysed by GMP synthase (glutamine-hydrolysing): guaA.
Step 3: GMP <=> GDP. ATP + GMP <=> ADP + GDP (R00332, EC 2.7.4.8). Catalysed by guanylate kinase: gmk (OF852_03430).
Step 4: GDP <=> GTP. ATP + GDP <=> ADP + GTP (R00330, EC 2.7.4.6). Catalysed by nucleoside-diphosphate kinase: ndk (OF852_05265).

Adenine ribonucleotide biosynthesis, IMP => ADP,ATP (module M00049, complete in this genome)
Step 1: IMP => N6-(1,2-Dicarboxyethyl)-AMP. GTP + IMP + L-Aspartate <=> GDP + Orthophosphate + N6-(1,2-Dicarboxyethyl)-AMP (R01135, EC 6.3.4.4). Catalysed by adenylosuccinate synthase: OF852_10555.
Step 2: N6-(1,2-Dicarboxyethyl)-AMP => AMP. N6-(1,2-Dicarboxyethyl)-AMP <=> Fumarate + AMP (R01083, EC 4.3.2.2). Catalysed by adenylosuccinate lyase: purB.
Step 3: AMP <=> ADP. ATP + AMP <=> 2 ADP (R00127, EC 2.7.4.3). Catalysed by adenylate kinase: OF852_12360.
Step 4: ADP <=> ATP. ATP + NDP <=> ADP + Nucleoside triphosphate (R00331, EC 2.7.4.6). Catalysed by nucleoside-diphosphate kinase: ndk.

Deoxyribonucleotide biosynthesis, ADP/GDP/CDP/UDP => dATP/dGTP/dCTP/dUTP (module M00053, complete in this genome)
Step 1: ADP => dADP. dADP + Thioredoxin disulfide + H2O <=> Thioredoxin + ADP (R02017, EC 1.17.4.1). Catalysed by ribonucleoside-diphosphate reductase alpha chain: OF852_13745; ribonucleoside-diphosphate reductase beta chain: OF852_13750.
Step 2: dADP <=> dATP. ATP + dADP <=> ADP + dATP (R01137, EC 2.7.4.6). Catalysed by nucleoside-diphosphate kinase: ndk.
Step 3: New starting compound: GDP => dGDP. dGDP + Thioredoxin disulfide + H2O <=> GDP + Thioredoxin (R02019, EC 1.17.4.1). Catalysed by ribonucleoside-diphosphate reductase alpha chain: OF852_13745; ribonucleoside-diphosphate reductase beta chain: OF852_13750.
Step 4: dGDP <=> dGTP. ATP + dGDP <=> ADP + dGTP (R01857, EC 2.7.4.6). Catalysed by nucleoside-diphosphate kinase: ndk.
Step 5: New starting compound: CDP => dCDP. dCDP + Thioredoxin disulfide + H2O <=> Thioredoxin + CDP (R02024, EC 1.17.4.1). Catalysed by ribonucleoside-diphosphate reductase alpha chain: OF852_13745; ribonucleoside-diphosphate reductase beta chain: OF852_13750.
Step 6: dCDP => dCTP. ATP + dCDP <=> ADP + dCTP (R02326, EC 2.7.4.6). Catalysed by nucleoside-diphosphate kinase: ndk.
Step 7: New starting compound: UDP => dUDP. dUDP + Thioredoxin disulfide + H2O <=> Thioredoxin + UDP (R02018, EC 1.17.4.1). Catalysed by ribonucleoside-diphosphate reductase alpha chain: OF852_13745; ribonucleoside-diphosphate reductase beta chain: OF852_13750.
Step 8: dUDP => dUTP. ATP + dUDP <=> ADP + dUTP (R02331, EC 2.7.4.6). Catalysed by nucleoside-diphosphate kinase: ndk.

Adenine ribonucleotide degradation, AMP => Urate (module M00958, partly present)
Step 1: AMP => IMP. Reaction R00181. No gene is listed for this step.
Step 2: IMP => Inosine. IMP + H2O <=> Inosine + Orthophosphate (R01126, EC 3.1.3.5). Catalysed by 5'-nucleotidase: OF852_10505; 5'/3'-nucleotidase: OF852_13325.
Step 3: From the substrate of step 1: AMP => Adenosine. AMP + H2O <=> Adenosine + Orthophosphate (R00183, EC 3.1.3.5). Catalysed by 5'-nucleotidase: OF852_10505; 5'/3'-nucleotidase: OF852_13325.
Step 4: Adenosine => Inosine. Adenosine + H2O <=> Inosine + Ammonia (R01560, EC 3.5.4.4). Catalysed by adenosine deaminase: OF852_07645.
Step 5: Inosine <=> Hypoxanthine. Inosine + Orthophosphate <=> Hypoxanthine + alpha-D-Ribose 1-phosphate (R01863, EC 2.4.2.1). Catalysed by purine-nucleoside phosphorylase: OF852_07625.
Step 6: Hypoxanthine => Xanthine. Reaction R01768 or R01769. No gene is listed for this step.
Step 7: Xanthine => Urate. Reaction R02103 or R02107. No gene is listed for this step.

Guanine ribonucleotide degradation, GMP => Urate (module M00959, partly present)
Step 1: GMP => Guanosine. GMP + H2O <=> Guanosine + Orthophosphate (R01227, EC 3.1.3.5). Catalysed by 5'-nucleotidase: OF852_10505; 5'/3'-nucleotidase: OF852_13325.
Step 2: Guanosine <=> Guanine. Guanosine + Orthophosphate <=> Guanine + alpha-D-Ribose 1-phosphate (R02147, EC 2.4.2.1). Catalysed by purine-nucleoside phosphorylase: OF852_07625.
Step 3: Guanine => Xanthine. Reaction R01676. No gene is listed for this step.
Step 4: Xanthine => Urate. Reaction R02103 or R02107. No gene is listed for this step.

Further reactions
D-Ribose 5-phosphate => 5-Phospho-alpha-D-ribose 1-diphosphate. ATP + D-Ribose 5-phosphate <=> AMP + 5-Phospho-alpha-D-ribose 1-diphosphate (R01049, EC 2.7.6.1). Catalysed by ribose-phosphate pyrophosphokinase: OF852_00005.
1-(5'-Phosphoribosyl)-5-amino-4-imidazolecarboxamide <=> 5-Amino-4-imidazolecarboxyamide. 1-(5'-Phosphoribosyl)-5-amino-4-imidazolecarboxamide + Diphosphate <=> 5-Amino-4-imidazolecarboxyamide + 5-Phospho-alpha-D-ribose 1-diphosphate (R04378, EC 2.4.2.7). Catalysed by adenine phosphoribosyltransferase: OF852_00285.
Hypoxanthine => IMP. IMP + Diphosphate <=> Hypoxanthine + 5-Phospho-alpha-D-ribose 1-diphosphate (R01132, EC 2.4.2.8). Catalysed by hypoxanthine phosphoribosyltransferase: hpt (OF852_11595).
Adenine <=> Deoxyadenosine. Deoxyadenosine + Orthophosphate <=> Adenine + 2-Deoxy-D-ribose 1-phosphate (R02557, EC 2.4.2.1). Catalysed by purine-nucleoside phosphorylase: OF852_07625.
dAMP <=> dADP. ATP + dAMP <=> ADP + dADP (R01547, EC 2.7.4.3). Catalysed by adenylate kinase: OF852_12360.
dAMP <=> Deoxyadenosine. dAMP + H2O <=> Deoxyadenosine + Orthophosphate (R02088, EC 3.1.3.5). Catalysed by 5'-nucleotidase: OF852_10505; 5'/3'-nucleotidase: OF852_13325.
Deoxyadenosine => Deoxyinosine. Deoxyadenosine + H2O <=> Deoxyinosine + Ammonia (R02556, EC 3.5.4.4). Catalysed by adenosine deaminase: OF852_07645.
Deoxyinosine <=> Hypoxanthine. Deoxyinosine + Orthophosphate <=> Hypoxanthine + 2-Deoxy-D-ribose 1-phosphate (R02748, EC 2.4.2.1). Catalysed by purine-nucleoside phosphorylase: OF852_07625.
AMP <=> Adenine. AMP + Diphosphate <=> Adenine + 5-Phospho-alpha-D-ribose 1-diphosphate (R00190, EC 2.4.2.7). Catalysed by adenine phosphoribosyltransferase: OF852_00285.
Adenosine <=> Adenine. Adenosine + Orthophosphate <=> Adenine + alpha-D-Ribose 1-phosphate (R01561, EC 2.4.2.1). Catalysed by purine-nucleoside phosphorylase: OF852_07625.
Xanthine => Xanthosine 5'-phosphate. Xanthosine 5'-phosphate + Diphosphate <=> Xanthine + 5-Phospho-alpha-D-ribose 1-diphosphate (R02142, EC 2.4.2.8). Catalysed by hypoxanthine phosphoribosyltransferase: hpt.
Xanthosine 5'-phosphate => Xanthosine. Xanthosine 5'-phosphate + H2O <=> Xanthosine + Orthophosphate (R02719, EC 3.1.3.5). Catalysed by 5'-nucleotidase: OF852_10505; 5'/3'-nucleotidase: OF852_13325.
Xanthosine <=> Xanthine. Xanthosine + Orthophosphate <=> Xanthine + alpha-D-Ribose 1-phosphate (R02297, EC 2.4.2.1). Catalysed by purine-nucleoside phosphorylase: OF852_07625.
ADP => P1,P4-Bis(5'-adenosyl)tetraphosphate. ADP + ATP <=> Orthophosphate + P1,P4-Bis(5'-adenosyl)tetraphosphate (R00126, EC 2.7.7.53). Catalysed by ATP adenylyltransferase: OF852_03695.
3',5'-Cyclic AMP => AMP. 3',5'-Cyclic AMP + H2O <=> AMP (R00191, EC 3.1.4.53). Catalysed by 3',5'-cyclic-AMP phosphodiesterase: OF852_06220.
GMP => IMP. IMP + Ammonia + NADP+ <=> GMP + NADPH + H+ (R01134, EC 1.7.1.7). Catalysed by GMP reductase: OF852_01190.
Guanine => GMP. GMP + Diphosphate <=> Guanine + 5-Phospho-alpha-D-ribose 1-diphosphate (R01229, EC 2.4.2.8). Catalysed by hypoxanthine phosphoribosyltransferase: hpt.
dGTP => dGMP. dGTP + H2O <=> dGMP + Diphosphate (R01855, EC 3.6.1.-). Catalysed by XTP/dITP diphosphohydrolase: rdgB (OF852_00915).
dGMP <=> Deoxyguanosine. dGMP + H2O <=> Deoxyguanosine + Orthophosphate (R01968, EC 3.1.3.5). Catalysed by 5'-nucleotidase: OF852_10505; 5'/3'-nucleotidase: OF852_13325.
dGMP <=> dGDP. ATP + dGMP <=> ADP + dGDP (R02090, EC 2.7.4.8). Catalysed by guanylate kinase: gmk.
N6-Succino-2-amino-2'-deoxyadenylate => dZMP. N6-Succino-2-amino-2'-deoxyadenylate <=> dZMP + Fumarate (R12851, EC 4.3.2.2). Catalysed by adenylosuccinate lyase: purB.
dZMP => dZDP. dZMP + ATP <=> dZDP + ADP (R12852, EC 2.7.4.8). Catalysed by guanylate kinase: gmk.
dZDP => dZTP. dZDP + ATP <=> dZTP + ADP (R12853, EC 2.7.4.6). Catalysed by nucleoside-diphosphate kinase: ndk.
Deoxyguanosine <=> Guanine. Deoxyguanosine + Orthophosphate <=> Guanine + 2-Deoxy-D-ribose 1-phosphate (R01969, EC 2.4.2.1). Catalysed by purine-nucleoside phosphorylase: OF852_07625.
dGTP => Deoxyguanosine. dGTP + H2O <=> Deoxyguanosine + Triphosphate (R01856, EC 3.1.5.1). Catalysed by dGTPase: OF852_02250.
GTP => Guanosine 3'-diphosphate 5'-triphosphate. ATP + GTP <=> AMP + Guanosine 3'-diphosphate 5'-triphosphate (R00429, EC 2.7.6.5). Catalysed by GTP diphosphokinase / guanosine-3',5'-bis(diphosphate) 3'-diphosphatase: OF852_03565.
Guanosine 3',5'-bis(diphosphate) <=> GDP. Guanosine 3',5'-bis(diphosphate) + H2O <=> GDP + Diphosphate (R00336, EC 3.1.7.2). Catalysed by GTP diphosphokinase / guanosine-3',5'-bis(diphosphate) 3'-diphosphatase: OF852_03565.
IDP <=> ITP. ATP + IDP <=> ADP + ITP (R00722, EC 2.7.4.6). Catalysed by nucleoside-diphosphate kinase: ndk.
ITP => IMP. ITP + H2O <=> IMP + Diphosphate (R00720, EC 3.6.1.66). Catalysed by XTP/dITP diphosphohydrolase: rdgB.
alpha-D-Ribose 1-phosphate <=> D-Ribose 5-phosphate (R01057, EC 5.4.2.2). Catalysed by phosphoglucomutase: pgm (OF852_09295).
XTP => Xanthosine 5'-phosphate. XTP + H2O <=> Xanthosine 5'-phosphate + Diphosphate (R02720, EC 3.6.1.66). Catalysed by XTP/dITP diphosphohydrolase: rdgB.
dIDP <=> dITP. ATP + dIDP <=> ADP + dITP (R03530, EC 2.7.4.6). Catalysed by nucleoside-diphosphate kinase: ndk.
dITP => 2'-Deoxyinosine 5'-phosphate. dITP + H2O <=> 2'-Deoxyinosine 5'-phosphate + Diphosphate (R03531, EC 3.6.1.66). Catalysed by XTP/dITP diphosphohydrolase: rdgB.
3'-AMP => Adenosine. 3'-AMP + H2O <=> Adenosine + Orthophosphate (R01562, EC 3.1.3.6). Catalysed by 5'/3'-nucleotidase: OF852_13325.
Guanosine 3'-phosphate => Guanosine. Guanosine 3'-phosphate + H2O <=> Guanosine + Orthophosphate (R02148, EC 3.1.3.6). Catalysed by 5'/3'-nucleotidase: OF852_13325.
Adenylyl sulfate => P1,P4-Bis(5'-adenosyl)tetraphosphate. Adenylyl sulfate + ATP <=> Sulfate + P1,P4-Bis(5'-adenosyl)tetraphosphate (R01618, EC 2.7.7.53). Catalysed by ATP adenylyltransferase: OF852_03695.

Compounds on the reference map, across all species
ATP; ADP; CO2; Ammonia; AMP; GDP; Glycine; DNA; GTP; RNA; Glyoxylate; 3'-Phosphoadenylyl sulfate; Adenosine 3',5'-bisphosphate; Sulfate; L-Glutamine; ITP; Urea; IDP; D-Ribose 5-phosphate; 5-Phospho-alpha-D-ribose 1-diphosphate; IMP; dATP; GMP; Adenine; Carbamoyl phosphate; dADP; Oxalate; Adenosine; Adenylyl sulfate; Guanine; Hypoxanthine; dGTP; HCO3-; Inosine; ADP-ribose; Deoxyguanosine; dAMP; dGDP; dGMP; Urate; Xanthine; Guanosine; Allantoate; Deoxyadenosine; 3',5'-Cyclic AMP; (S)-Ureidoglycolate; alpha-D-Ribose 1-phosphate; Xanthosine 5'-phosphate; XTP; Oxalureate; 3',5'-Cyclic GMP; Guanosine 3',5'-bis(diphosphate); P1,P4-Bis(5'-adenosyl)tetraphosphate; P1,P4-Bis(5'-guanosyl) tetraphosphate; dIDP; dITP; 3'-AMP; Oxamate; Xanthosine; (S)-Ureidoglycine; (R)(-)-Allantoin; (S)-Allantoin; 2',3'-Cyclic AMP; N-Formiminoglycine; 5-Phosphoribosylamine; Aminoimidazole ribotide; Adenosine tetraphosphate; Inosine 5'-tetraphosphate; N6-(1,2-Dicarboxyethyl)-AMP; 5'-Phosphoribosylglycinamide; 5-Amino-4-imidazolecarboxyamide; 5'-Phosphoribosyl-N-formylglycinamide; P1,P4-Bis(5'-xanthosyl) tetraphosphate; Guanosine 3'-diphosphate 5'-triphosphate; 2-(Formamido)-N1-(5'-phosphoribosyl)acetamidine; 1-(5'-Phosphoribosyl)-5-amino-4-imidazolecarboxamide; 1-(5'-Phosphoribosyl)-5-formamido-4-imidazolecarboxamide; 1-(5-Phospho-D-ribosyl)-5-amino-4-imidazolecarboxylate; 1-(5'-Phosphoribosyl)-5-amino-4-(N-succinocarboxamide)-imidazole; 5-Aminoimidazole; Deoxyinosine; Urate-3-ribonucleoside; 5-Ureido-4-imidazole carboxylate; 5-Amino-4-imidazole carboxylate; Acetyl adenylate; Guanosine 3'-phosphate; 2',3'-Cyclic GMP; Imidazolone; 2'-Deoxyinosine 5'-phosphate; P1,P3-Bis(5'-adenosyl) triphosphate; 5'-Benzoylphosphoadenosine; 5'-Butyrylphosphoinosine; 5-Hydroxyisourate; 5-Hydroxy-2-oxo-4-ureido-2,5-dihydro-1H-imidazole-5-carboxylate; 5-Carboxyamino-1-(5-phospho-D-ribosyl)imidazole; N6-Succino-2-amino-2'-deoxyadenylate; dZMP; dZDP; dZTP; 8-Hydroxyadenine; 2,8-Dihydroxyadenine

Modules complete in this genome
De novo purine biosynthesis, PRPP + glutamine => IMP (M00048)
Adenine ribonucleotide biosynthesis, IMP => ADP,ATP (M00049)
Guanine ribonucleotide biosynthesis, IMP => GDP,GTP (M00050)
Deoxyribonucleotide biosynthesis, ADP/GDP/CDP/UDP => dATP/dGTP/dCTP/dUTP (M00053)
PRPP biosynthesis, ribose-5P => PRPP (M00005)

Related pathways
Pentose phosphate pathway; Arginine biosynthesis; Alanine, aspartate and glutamate metabolism; Glycine, serine and threonine metabolism; Histidine metabolism; Glyoxylate and dicarboxylate metabolism; Thiamine metabolism; Riboflavin metabolism; Folate biosynthesis
